Nucleotide metabolism > purines > ribonucleotide (RN) anabolism > aminoimidazole RN carboxylase
Punica granatum, MapMan bin assignment (PLAZA 5.0)

Identifier: 6.1.1.6
Parent bin: Nucleotide metabolism > purines > ribonucleotide (RN) anabolism

Genes assigned to this bin (1):
- PGR031G1742
